A KEGG organism pathway
Organism: Ensifer sp. PDNC004 (Prokaryotes > Bacteria > Alphaproteobacteria > Ensifer)
Genes are placed on KEGG's reference pathway by orthology. The organism may not use every step.

Reaction sequence 1
1) alpha-D-Glucose => alpha-D-Glucose 6-phosphate. ATP + alpha-D-Glucose <=> ADP + alpha-D-Glucose 6-phosphate (R01786, EC 2.7.1.2). Catalysed by glucokinase: JVX98_21960, JVX98_31130; glucokinase: JVX98_05325.
2) alpha-D-Glucose 6-phosphate <=> D-Fructose 6-phosphate (R13199, EC 5.3.1.9). Catalysed by glucose-6-phosphate isomerase: pgi (JVX98_19965).
3) D-Fructose 6-phosphate => D-Fructose 1,6-bisphosphate. ATP + D-Fructose 6-phosphate <=> ADP + D-Fructose 1,6-bisphosphate (R00756, EC 2.7.1.11). Catalysed by 6-phosphofructokinase 2: JVX98_31070.
4) D-Fructose 1,6-bisphosphate <=> Glycerone phosphate + D-Glyceraldehyde 3-phosphate (R01068, EC 4.1.2.13). Catalysed by fructose-bisphosphate aldolase, class I: JVX98_25365; fructose-bisphosphate aldolase, class II: JVX98_01390.
5) Glycerone phosphate <=> D-Glyceraldehyde 3-phosphate. D-Glyceraldehyde 3-phosphate <=> Glycerone phosphate (R01015, EC 5.3.1.1). Catalysed by triosephosphate isomerase (TIM): JVX98_14630.
6) D-Glyceraldehyde 3-phosphate <=> 3-Phospho-D-glyceroyl phosphate. D-Glyceraldehyde 3-phosphate + Orthophosphate + NAD+ <=> 3-Phospho-D-glyceroyl phosphate + NADH + H+ (R01061, EC 1.2.1.12). Catalysed by glyceraldehyde 3-phosphate dehydrogenase (phosphorylating): gap (JVX98_25380).
7) 3-Phospho-D-glyceroyl phosphate <=> 3-Phospho-D-glycerate. ATP + 3-Phospho-D-glycerate <=> ADP + 3-Phospho-D-glyceroyl phosphate (R01512, EC 2.7.2.3). Catalysed by phosphoglycerate kinase: JVX98_25370.
8) 3-Phospho-D-glycerate <=> 2-Phospho-D-glycerate. 2-Phospho-D-glycerate <=> 3-Phospho-D-glycerate (R01518, EC 5.4.2.11). Catalysed by 2,3-bisphosphoglycerate-dependent phosphoglycerate mutase: JVX98_21945.
9) 2-Phospho-D-glycerate <=> Phosphoenolpyruvate. 2-Phospho-D-glycerate <=> Phosphoenolpyruvate + H2O (R00658, EC 4.2.1.11). Catalysed by enolase 1/2/3: eno (JVX98_14570).
10) Phosphoenolpyruvate => Pyruvate. ATP + Pyruvate <=> ADP + Phosphoenolpyruvate (R00200, EC 2.7.1.40). Catalysed by pyruvate kinase: pyk (JVX98_25205).

Reaction sequence 2
1) Pyruvate + Thiamin diphosphate => 2-(alpha-Hydroxyethyl)thiamine diphosphate. Pyruvate + Thiamin diphosphate <=> 2-(alpha-Hydroxyethyl)thiamine diphosphate + CO2 (R00014, EC 1.2.4.1). Catalysed by pyruvate dehydrogenase E1 component subunit alpha: pdhA (JVX98_14560); pyruvate dehydrogenase E1 component subunit beta: JVX98_14555.
2) 2-(alpha-Hydroxyethyl)thiamine diphosphate + Enzyme N6-(lipoyl)lysine <=> [Dihydrolipoyllysine-residue acetyltransferase] S-acetyldihydrolipoyllysine + Thiamin diphosphate (R03270, EC 1.2.4.1). Catalysed by pyruvate dehydrogenase E1 component subunit alpha: pdhA; pyruvate dehydrogenase E1 component subunit beta: JVX98_14555.
3) [Dihydrolipoyllysine-residue acetyltransferase] S-acetyldihydrolipoyllysine <=> Acetyl-CoA + Enzyme N6-(dihydrolipoyl)lysine. Acetyl-CoA + Enzyme N6-(dihydrolipoyl)lysine <=> CoA + [Dihydrolipoyllysine-residue acetyltransferase] S-acetyldihydrolipoyllysine (R02569, EC 2.3.1.12). Catalysed by pyruvate dehydrogenase E2 component (dihydrolipoyllysine-residue acetyltransferase): JVX98_14550.
* Alternative to steps 1-3: Pyruvate => Acetyl-CoA. Pyruvate + CoA + NAD+ <=> Acetyl-CoA + CO2 + NADH + H+ (R00209, EC 1.2.1.104). Catalysed by pyruvate dehydrogenase E1 component subunit alpha: pdhA; pyruvate dehydrogenase E1 component subunit beta: JVX98_14555; dihydrolipoyl dehydrogenase: lpdA (JVX98_14535), JVX98_23790, lpdA (JVX98_24415); pyruvate dehydrogenase E2 component (dihydrolipoyllysine-residue acetyltransferase): JVX98_14550.
4) Enzyme N6-(dihydrolipoyl)lysine <=> Enzyme N6-(lipoyl)lysine. Enzyme N6-(dihydrolipoyl)lysine + NAD+ <=> Enzyme N6-(lipoyl)lysine + NADH + H+ (R07618, EC 1.8.1.4). Catalysed by dihydrolipoyl dehydrogenase: lpdA, JVX98_23790.

Further reactions
* Oxaloacetate => Phosphoenolpyruvate. ATP + Oxaloacetate <=> ADP + Phosphoenolpyruvate + CO2 (R00341, EC 4.1.1.49). Catalysed by phosphoenolpyruvate carboxykinase (ATP): JVX98_22305.
* alpha-D-Glucose <=> beta-D-Glucose (R01602, EC 5.1.3.3). Catalysed by aldose 1-epimerase: JVX98_23400, JVX98_29435.
* beta-D-Glucose => beta-D-Glucose 6-phosphate. ATP + beta-D-Glucose <=> ADP + beta-D-Glucose 6-phosphate (R01600, EC 2.7.1.2). Catalysed by glucokinase: JVX98_21960, JVX98_31130; glucokinase: JVX98_05325.
* alpha-D-Glucose 6-phosphate <=> beta-D-Glucose 6-phosphate (R02739, EC 5.3.1.9). Catalysed by glucose-6-phosphate isomerase: pgi.
* alpha-D-Glucose 6-phosphate <=> beta-D-Fructose 6-phosphate (R02740, EC 5.3.1.9). Catalysed by glucose-6-phosphate isomerase: pgi.
* D-Fructose 6-phosphate <=> D-Fructose 1,6-bisphosphate. Diphosphate + D-Fructose 6-phosphate <=> Orthophosphate + D-Fructose 1,6-bisphosphate (R00764, EC 2.7.1.90). Catalysed by diphosphate-dependent phosphofructokinase: JVX98_08675.
* Pyruvate <=> Phosphoenolpyruvate. ATP + Pyruvate + H2O <=> AMP + Phosphoenolpyruvate + Orthophosphate (R00199, EC 2.7.9.2). Catalysed by pyruvate, water dikinase: ppsA (JVX98_31125).
* Pyruvate <=> Phosphoenolpyruvate. ATP + Pyruvate + Orthophosphate <=> AMP + Phosphoenolpyruvate + Diphosphate (R00206, EC 2.7.9.1). Catalysed by pyruvate, orthophosphate dikinase: JVX98_17580.
* Acetate => Acetyl-CoA. ATP + Acetate + CoA <=> AMP + Diphosphate + Acetyl-CoA (R00235, EC 6.2.1.1). Catalysed by acetyl-CoA synthetase: acs (JVX98_22610), JVX98_26050.
* Acetaldehyde <=> Acetate. Acetaldehyde + NAD+ + H2O <=> Acetate + NADH + H+ (R00710, EC 1.2.1.3). Catalysed by aldehyde dehydrogenase (NAD+): JVX98_01815, JVX98_04555, JVX98_05135, JVX98_06080, JVX98_26430.
* Acetaldehyde <=> Acetate. Acetaldehyde + NADP+ + H2O <=> Acetate + NADPH + H+ (R00711, EC 1.2.1.-). Catalysed by aldehyde dehydrogenase: JVX98_27850.
* Ethanol <=> Acetaldehyde. Ethanol + NADP+ <=> Acetaldehyde + NADPH + H+ (R00746, EC 1.1.1.2). Catalysed by alcohol dehydrogenase (NADP+): JVX98_25775.
* Ethanol <=> Acetaldehyde. Ethanol + NAD+ <=> Acetaldehyde + NADH + H+ (R00754, EC 1.1.1.1). Catalysed by alcohol dehydrogenase: JVX98_17225; S-(hydroxymethyl)glutathione dehydrogenase / alcohol dehydrogenase: JVX98_14895; alcohol dehydrogenase, propanol-preferring: JVX98_17225, adhP (JVX98_18500), JVX98_31060.
* D-Glucose 1-phosphate <=> alpha-D-Glucose 6-phosphate (R00959, EC 5.4.2.2). Catalysed by phosphoglucomutase: JVX98_24915.

This pathway is Glycolysis / Gluconeogenesis - Ensifer sp. PDNC004.
KEGG pathway enp00010
Class: Metabolism > Carbohydrate metabolism

Modules complete in this genome
* Glycolysis, core module involving three-carbon compounds (M00002)
* Glycolysis (Embden-Meyerhof pathway), glucose => pyruvate (M00001)
* Pyruvate oxidation, pyruvate => acetyl-CoA (M00307)
